Organism: Desulfitobacterium hafniense Y51, genome GCF_000010045.1 (Clostridia); 10 of 12 orthologous groups of one pathway present.

- ModA, ABC-type molybdate transport system, periplasmic component (COG0725): DSY_RS06080 (WP_005814371.1, 261 aa), DSY_RS18100 (WP_011461081.1, 279 aa)
- ModB, ABC-type molybdate transport system, permease component (COG4149): DSY_RS18095 (WP_005815806.1, 230 aa)
- MoaA, GTP 3',8-cyclase MoaA (COG2896; EC 4.1.99.22): DSY_RS18580 (WP_015943757.1, 319 aa), DSY_RS21070 (WP_011461492.1, 323 aa)
  GTP + AH2 + S-adenosyl-L-methionine = (8S)-3',8-cyclo-7,8-dihydroguanosine 5'-triphosphate + 5'-deoxyadenosine + L-methionine + A + H(+)
- MoaC, Molybdenum cofactor biosynthesis enzyme MoaC (COG0315; EC 4.6.1.17): DSY_RS21065 (WP_035214726.1, 163 aa)
  (8S)-3',8-cyclo-7,8-dihydroguanosine 5'-triphosphate = cyclic pyranopterin phosphate + diphosphate
- MoaE, Molybdopterin synthase catalytic subunit MoaE (COG0314; EC 2.8.1.12): DSY_RS23030 (WP_005807790.1, 135 aa)
  2 [molybdopterin-synthase sulfur-carrier protein]-C-terminal-Gly-aminoethanethioate + cyclic pyranopterin phosphate + H2O = molybdopterin + 2 [molybdopterin-synthase sulfur-carrier protein]-C-terminal Gly-Gly + 2 H(+)
- MobA, Molybdopterin-guanine dinucleotide biosynthesis protein A (COG0746; EC 2.7.7.77): DSY_RS21075 (WP_005817332.1, 207 aa)
  Mo-molybdopterin + GTP + H(+) = Mo-molybdopterin guanine dinucleotide + diphosphate
- MobB, Molybdopterin-guanine dinucleotide biosynthesis adapter protein (COG1763): DSY_RS15705 (WP_011460721.1, 163 aa)
- ThiF, Molybdopterin biosynthesis adenylyltransferase (COG0476; EC 2.7.7.80): DSY_RS03765 (WP_005814805.1, 607 aa), DSY_RS15765 (WP_011460729.1, 269 aa)
  [molybdopterin-synthase sulfur-carrier protein]-C-terminal Gly-Gly + ATP + H(+) = [molybdopterin-synthase sulfur-carrier protein]-C-terminal Gly-Gly-AMP + diphosphate
- MoeA, Molybdopterin Mo-transferase (COG0303; EC 2.10.1.1): DSY_RS15710 (WP_041272494.1, 404 aa), DSY_RS20375 (WP_011461416.1, 400 aa), DSY_RS20395 (WP_011461420.1, 436 aa)
  adenylyl-molybdopterin + molybdate = Mo-molybdopterin + AMP + H(+)
- MoaB, Molybdopterin adenylyltransferase MoaB/MogA (COG0521; EC 2.7.7.75): DSY_RS21055 (WP_005817323.1, 166 aa)
  molybdopterin + ATP + H(+) = adenylyl-molybdopterin + diphosphate
Not found in this genome: ModC (COG4148), MoaD (COG1977)

Pathway or system: Molybdopterin biosynthesis.
